Citric Acid Cycle in Ehrlichia chaffeensis str Arkansas
Subsystem of EMBL GEMs Ehrlichia chaffeensis str Arkansas, a genome-scale metabolic model of Ehrlichia chaffeensis str Arkansas. It holds 8 reactions and 7 genes.
The model file names no subsystems; reactions are grouped by the subsystem or pathway that their identifiers have in BiGG, VMH, KEGG or MetaCyc, so a group may be only a fragment of its pathway.

reaction | equation | compartment | EC | gene rule | PMID
AKGDb: Oxoglutarate dehydrogenase (dihydrolipoamide S-succinyltransferase) | CoA + S Succinyldihydrolipoamide → Succinyl-CoA + Dihydrolipoamide | cytosol | 2.3.1.61 | WP_006010491.1 | -
SUCOAS: Succinyl-CoA synthetase (ADP-forming) | ATP + CoA + Succinate ⇌ ADP + Phosphate + Succinyl-CoA | cytosol | 6.2.1.5 | WP_006010684.1 and WP_006010686.1 | -
FUM: Fumarase | Fumarate + H2O ⇌ L-Malate | cytosol | 4.2.1.2 | WP_006009983.1 | -
MDH: Malate dehydrogenase | L-Malate + NAD+ ⇌ H+ + NADH + Oxaloacetate | cytosol | 1.1.1.37 | WP_011452731.1 | -
CS: Citrate synthase | Acetyl-CoA + H2O + Oxaloacetate → Citrate + CoA + H+ | cytosol | 2.3.3.3 | WP_011452415.1 | -
ACONT: Aconitase | Citrate ⇌ Isocitrate | cytosol | 4.2.1.3 | WP_011452959.1 | -
ACONTb: Aconitase (half-reaction B, Isocitrate hydro-lyase) | Cis-Aconitate + H2O ⇌ Isocitrate | cytosol | 4.2.1.3 | WP_011452959.1 | -
ACONTa: Aconitase (half-reaction A, Citrate hydro-lyase) | Citrate ⇌ Cis-Aconitate + H2O | cytosol | 4.2.1.3 | WP_011452959.1 | -